# Vesicle trafficking > post-Golgi trafficking > vesicle tethering > RAB5-RAB7-dependent pathway > MON1-CCZ1 RAB7 nucleotide exchange factor complex > component CCZ1

Organism: Oryza sativa Kitaake
Source: MapMan bin assignment (PLAZA 5.0)

Genes assigned to this bin (1):
- OsKitaake08g158500

Identifier: 22.3.4.5.5.2
Parent bin: Vesicle trafficking > post-Golgi trafficking > vesicle tethering > RAB5-RAB7-dependent pathway > MON1-CCZ1 RAB7 nucleotide exchange factor complex
